Organism: Saccharomyces cerevisiae

Inferred computationally, by protein orthology, from the curated human pathway; names of forms and residue numbers follow that pathway's proteins.

Steps:

(1) (S)-malate(in) + sulfate(out) = (S)-malate(out) + sulfate(in)
MAL [cytosol] + SO4(2-) [mitochondrial matrix] => SO4(2-) [cytosol] + MAL [mitochondrial matrix]
Catalyst: DIC1 [mitochondrial inner membrane], dicarboxylic acid transmembrane transporter activity
Where:
  MAL = (S)-malate(2-)
  SO4(2-) = sulfate
References, PMID: 10585886, 4441366
Follows, from another pathway: SLC25A10 mediates exchange of malate and phosphate
Leads on, in another pathway, to: SLC25A10 mediates exchange of malate and phosphate

Genes (1): DIC1

Pathway: Sulfide oxidation to sulfate
Reactome R-SCE-1614517; GO: obsolete sulfide oxidation, using sulfide:quinone oxidoreductase (GO:0070221)

Parent pathway: Degradation of cysteine and homocysteine

References, PMID: 20162368